One subsystem of EMBL GEMs Porticoccus hydrocarbonoclasticus MCTG13d, a genome-scale metabolic model of Porticoccus hydrocarbonoclasticus MCTG13d: 29 reactions and 31 genes.
The model file names no subsystems; reactions are grouped by the subsystem or pathway that their identifiers have in BiGG, VMH, KEGG or MetaCyc, so a group may be only a fragment of its pathway.

1. Arabinose-5-phosphate isomerase, EC 5.3.1.13
   D-Ribulose 5-phosphate <=> D-Arabinose 5-phosphate  (cytosol)
   Genes: U740_RS04285

2. N-acetylmuramate 6-phosphate hydrolase, EC 4.2.1.126
   N-acetylmuramate 6-phosphate + H2O => N-Acetyl-D-glucosamine 6-phosphate + D-Lactate  (cytosol)

3. N-acetylglucosamine-6-phosphate deacetylase, EC 3.5.1.25
   N-Acetyl-D-glucosamine 6-phosphate + H2O => Acetate + D-Glucosamine 6-phosphate  (cytosol)

4. Alcohol dehydrogenase (methanol), EC 1.1.1.244
   Methanol + NAD+ <=> Formaldehyde + H+ + NADH  (cytosol)

5. Alcohol dehydrogenase (glycerol), EC 1.1.1.72
   D-Glyceraldehyde + H+ + NADH <=> Glycerol + NAD+  (cytosol)
   Genes: U740_RS00905

6. Glycerol kinase, EC 2.7.1.30
   ATP + Glycerol => ADP + Glycerol 3-phosphate + H+  (cytosol)
   Genes: U740_RS10885

7. Glycerol-3-phosphate dehydrogenase (NADP), EC 1.1.1.94
   Glycerol 3-phosphate + NADP+ <=> Dihydroxyacetone phosphate + H+ + NADPH  (cytosol)
   Genes: U740_RS09335

8. L-fucose isomerase, EC 5.3.1.3
   D Arabinose <=> D-Ribulose  (cytosol)
   Genes: mutS

9. 3,5-cyclic-nucleotide phosphodiesterase
   H2O + Cyclic diguanosine monophosphate => H+ + 5-Phosphoguanylyl(3->5)guanosine  (cytosol)
   Genes: U740_RS01085 or glnL or U740_RS07185 or U740_RS08735 or U740_RS11635 or U740_RS04935 or U740_RS06655 or U740_RS08195

10. D(-)-tartrate dehydratase, EC 4.2.1.81
   D-tartrate => H2O + Oxaloacetate  (cytosol)
   Genes: queD

11. Fatty acid oxidation (Butanoyl-CoA )
   Butanoyl-CoA + FAD + H2O + NAD+ => Acetoacetyl-CoA + FADH2 + H+ + NADH  (cytosol)
   Genes: U740_RS10395 and fadB

12. Formyl-CoA Transferase, EC 2.8.3.16
   Formyl-CoA + Oxalate <=> Formate + Oxalyl-CoA  (cytosol)
   Genes: U740_RS05935

13. Hexokinase (D-mannose:ATP), EC 2.7.1.7
   ATP + D-Mannose => ADP + H+ + D-Mannose 6-phosphate  (cytosol)

14. Mannose-6-phosphate isomerase, EC 5.3.1.8
   D-Mannose 6-phosphate <=> D-Fructose 6-phosphate  (cytosol)
   Genes: U740_RS06170

15. Phosphomannomutase, EC 5.4.2.8
   D-Mannose 1-phosphate <=> D-Mannose 6-phosphate  (cytosol)
   Genes: U740_RS10200 or U740_RS02600

16. Hydroxypyruvate reductase (NADH), EC 1.1.1.81
   H+ + Hydroxypyruvate + NADH => (R)-Glycerate + NAD+  (cytosol)
   Genes: U740_RS00885

17. Lactaldehyde dehydrogenase, EC 1.2.1.22
   H2O + L-Lactaldehyde + NAD+ => 2 H+ + L-Lactate + NADH  (cytosol)
   Genes: U740_RS00905

18. 2-methylcitrate dehydratase, EC 4.2.1.79
   2-Methylcitrate => Cis-2-Methylaconitate + H2O  (cytosol)

19. 2-methylisocitrate dehydratase, EC 4.2.1.99
   Cis-2-Methylaconitate + H2O <=> Methylisocitrate  (cytosol)
   Genes: acnB or acnA

20. Methylmalonyl-CoA mutase
   Succinyl-CoA => (S)-Methylmalonyl-CoA  (cytosol)
   Genes: scpA

21. Methylmalonyl-CoA decarboxylase, EC 4.1.1.9
   H+ + (S)-Methylmalonyl-CoA => CO2 + Propanoyl-CoA  (cytosol)

22. Pyruvate synthase
   2-Oxobutanoate + CoA + Ferredoxin (oxidized form 4:2) <=> CO2 + H+ + Propanoyl-CoA + Ferredoxin (reduced form 4:2)  (cytosol)

23. 4-methyl-2-oxopentaoate dehydrogenase (ferredoxin)
   4-Methyl-2-oxopentanoate + CoA + Ferredoxin (oxidized form 4:2) <=> CO2 + H+ + Isovaleryl-CoA + Ferredoxin (reduced form 4:2)  (cytosol)

24. 3-methyl-2-oxobutanoate dehydrogenase (ferredoxin)
   3-Methyl-2-oxobutanoate + CoA + Ferredoxin (oxidized form 4:2) <=> CO2 + H+ + Isobutyryl-CoA + Ferredoxin (reduced form 4:2)  (cytosol)

25. Methylmalonyl-CoA epimerase, EC 5.1.99.1
   (R)-Methylmalonyl-CoA <=> (S)-Methylmalonyl-CoA  (cytosol)
   Genes: mce

26. Methylmalonyl-CoA mutase, EC 5.4.99.2
   Succinyl-CoA => (R)-Methylmalonyl-CoA  (cytosol)
   Genes: scpA

27. Phenylacetate-CoA ligase, EC 6.2.1.30
   ATP + CoA + Phenylacetic acid => AMP + Phenylacetyl-CoA + Diphosphate  (cytosol)
   Genes: U740_RS01645

28. Phosphoglucomutase, EC 5.4.2.5
   D-Glucose 1-phosphate <=> D-Glucose 6-phosphate  (cytosol)
   Genes: hxpB

29. UDPglucose 4-epimerase, EC 5.1.3.2
   UDPglucose <=> UDPgalactose  (cytosol)
   Genes: galE or U740_RS10195 or WP_081890860.1 or WP_081890922.1

Subsystem: Alternate Carbon Metabolism